Reactions with no subsystem in Methanosarcina vacuolata Z-761
Subsystem of KBase model GCF_000969905.1, a genome-scale metabolic model of Methanosarcina vacuolata Z-761. It holds 154 reactions and 98 genes.

reaction | equation | compartment | EC | gene rule | PMID
rxn05250_c0: FACOAL160(ISO) | ATP + CoA + fa6 => PPi + AMP + fa6coa | cytosol | 6.2.1.3 | MSVAZ_RS10860 and MSVAZ_RS03545 | -
rxn00973_c0: citrate hydroxymutase | Citrate <=> Isocitrate | cytosol | 4.2.1.3 | acnA | -
rxn13783_c0: DNA replication | => DNA replication | cytosol | - | gyrB and MSVAZ_RS13060 and gyrA and scpB and MSVAZ_RS09080 and smc and MSVAZ_RS13080 and MSVAZ_RS15190 and dnaG | -
bio1_biomass: GramNegativeBiomass auto biomass | 35.5403 H2O + 40.1102 ATP + 0.00309647 NAD + 0.00309647 NADP + 0.00309647 CoA + 0.00309647 FAD + 0.00309647 Pyridoxal phosphate + 0.00309647 S-Adenosyl-L-methionine + 0.219088 L-Glutamate + 0.00309647 Heme + 0.00309647 Mn2+ + 0.50987 Glycine + 0.00309647 Zn2+ + 0.427934 L-Alanine + 0.135407 GTP + 0.285438 L-Lysine + 0.200831 L-Aspartate + 0.00309647 GSH + 0.00309647 Sulfate + 0.246697 L-Arginine + 0.0841036 CTP + 0.219088 L-Glutamine + 0.179456 L-Serine + 0.00309647 TPP + 0.00309647 Cu2+ + 0.127801 L-Methionine + 0.0908319 UTP + 0.00309647 Ca2+ + 0.0472019 L-Tryptophan + 0.154519 L-Phenylalanine + 0.120677 L-Tyrosine + 0.0761465 L-Cysteine + 0.00309647 Tetrahydrofolate + 0.00309647 Cl- + 0.375389 L-Leucine + 0.019323 dATP + 0.00309647 Putrescine + 0.0792636 L-Histidine + 0.184355 L-Proline + 0.200831 L-Asparagine + 0.00309647 Co2+ + 0.352233 L-Valine + 0.211073 L-Threonine + 0.00309647 Calomide + 0.00309647 10-Formyltetrahydrofolate + 0.00309647 K+ + 0.00309647 Riboflavin + 0.0127218 dGTP + 0.00309647 Mg + 0.00309647 Spermidine + 0.241799 L-Isoleucine + 0.00309647 5-Methyltetrahydrofolate + 0.0127218 dCTP + 0.019323 TTP + 0.00309647 Siroheme + 0.0250106 Bactoprenyl diphosphate + 0.00309647 Fe2+ + 0.00309647 fe3 + 0.00309647 ACP + 0.00309647 2-Demethylmenaquinone 8 + 0.0250106 core oligosaccharide lipid A + 0.00309647 Menaquinone 8 + 0.010648 phosphatidylethanolamine dioctadecanoyl + 0.010648 Phosphatidylglycerol dioctadecanoyl + 0.00309647 Ubiquinone-8 + 0.0250106 Peptidoglycan polymer (n subunits) + 0.010648 Diisoheptadecanoylphosphatidylethanolamine + 0.010648 Dianteisoheptadecanoylphosphatidylethanolamine + 0.010648 Diisoheptadecanoylphosphatidylglycerol + 0.010648 Dianteisoheptadecanoylphosphatidylglycerol + 0.010648 Stearoylcardiolipin (B. subtilis) + 0.010648 Isoheptadecanoylcardiolipin (B. subtilis) + 0.010648 Anteisoheptadecanoylcardiolipin (B. subtilis) + Protein biosynthesis + DNA replication + RNA transcription => 40 ADP + 39.9969 Phosphate + 0.484608 PPi + 40 H+ + 0.00309647 Dimethylbenzimidazole + 0.00309647 Cobinamide + Biomass + 0.00309647 apo-ACP + 0.0250106 Peptidoglycan polymer (n-1 subunits) | cytosol | - | - | -
rxn10199_c0: Peptidoglycan subunit synthesis | Undecaprenyl-diphospho-N-acetylmuramoyl--N-acetylglucosamine-L-ala-D-glu-meso-2-6-diaminopimeloyl-D-ala-D-ala + Peptidoglycan polymer (n-1 subunits) => Bactoprenyl diphosphate + Peptidoglycan polymer (n subunits) | cytosol | - | - | -
rxn10231_c0: isohexadecanoyl-CDPdiacylglycerol-serine O-phosphatidyltransferase | L-Serine + CDP-1,2-diisohexadecanoylglycerol => CMP + 2 H+ + Diisohexadecanoylphosphatidylserine | cytosol | 2.7.8.8 | MSVAZ_RS17960 | -
rxn10237_c0: isohexadecanoyl-phosphatidylserine decarboxylase | 2 H+ + Diisohexadecanoylphosphatidylserine <=> CO2 + Diisohexadecanoylphosphatidylethanolamine | cytosol | 4.1.1.65 | MSVAZ_RS17965 and MSVAZ_RS16755 | -
rxn12637_c0: aminopeptidase | H2O + gly-asp-L <=> Glycine + L-Aspartate | cytosol | 3.4.13.18 | map or MSVAZ_RS14000 or (MSVAZ_RS09855 and MSVAZ_RS11920) | -
rxn12846_c0: Gly-Phe aminopeptidase | H2O + Gly-Phe <=> Glycine + L-Phenylalanine | cytosol | 3.4.11.2 | map or MSVAZ_RS14000 or (MSVAZ_RS09855 and MSVAZ_RS11920) | -
rxn12641_c0: aminopeptidase | H2O + L-alanylglycine <=> Glycine + L-Alanine | cytosol | 3.4.13.18 | map or MSVAZ_RS14000 or (MSVAZ_RS09855 and MSVAZ_RS11920) | -
rxn12847_c0: Gly-Try aminopeptidase | H2O + Gly-Tyr <=> Glycine + L-Tyrosine | cytosol | 3.4.11.2 | map or MSVAZ_RS14000 or (MSVAZ_RS09855 and MSVAZ_RS11920) | -
rxn12646_c0: aminopeptidase | H2O + Gly-Gln <=> Glycine + L-Glutamine | cytosol | 3.4.13.18 | map or MSVAZ_RS14000 or (MSVAZ_RS09855 and MSVAZ_RS11920) | -
rxn12844_c0: Gly-Cys aminopeptidase | H2O + Gly-Cys <=> Glycine + L-Cysteine | cytosol | 3.4.11.2 | map or MSVAZ_RS14000 or (MSVAZ_RS09855 and MSVAZ_RS11920) | -
rxn12634_c0: methionyl aminopeptidase | H2O + gly-glu-L <=> L-Glutamate + Glycine | cytosol | - | map or MSVAZ_RS14000 or (MSVAZ_RS09855 and MSVAZ_RS11920) | -
rxn12640_c0: methionyl aminopeptidase | H2O + ala-L-glu-L <=> L-Glutamate + L-Alanine | cytosol | - | map or MSVAZ_RS14000 or (MSVAZ_RS09855 and MSVAZ_RS11920) | -
rxn02339_c0: 4-Hydroxy-L-glutamate:2-oxoglutarate aminotransferase | 2-Oxoglutarate + 4-Hydroxy-L-glutamate <=> L-Glutamate + 4-Hydroxy-2-oxoglutarate | cytosol | 2.6.1.23 | MSVAZ_RS05800 and MSVAZ_RS05545 and hisC and MSVAZ_RS09840 and MSVAZ_RS13365 | -
rxn12644_c0: methionyl aminopeptidase | H2O + ala-L-Thr-L <=> L-Alanine + L-Threonine | cytosol | - | map or MSVAZ_RS14000 or (MSVAZ_RS09855 and MSVAZ_RS11920) | -
rxn12639_c0: aminopeptidase | H2O + Ala-Gln <=> L-Alanine + L-Glutamine | cytosol | 3.4.13.18 | map or MSVAZ_RS14000 or (MSVAZ_RS09855 and MSVAZ_RS11920) | -
rxn12633_c0: aminopeptidase | H2O + ala-L-asp-L <=> L-Alanine + L-Aspartate | cytosol | 3.4.13.18 | map or MSVAZ_RS14000 or (MSVAZ_RS09855 and MSVAZ_RS11920) | -
rxn12642_c0: aminopeptidase | H2O + Ala-His <=> L-Alanine + L-Histidine | cytosol | 3.4.13.18 | map or MSVAZ_RS14000 or (MSVAZ_RS09855 and MSVAZ_RS11920) | -
rxn12636_c0: methionyl aminopeptidase | H2O + H+ + met-L-ala-L <=> L-Alanine + L-Methionine | cytosol | - | map or MSVAZ_RS14000 or (MSVAZ_RS09855 and MSVAZ_RS11920) | -
rxn12635_c0: aminopeptidase | H2O + Gly-Met <=> Glycine + L-Methionine | cytosol | 3.4.13.18 | map or MSVAZ_RS14000 or (MSVAZ_RS09855 and MSVAZ_RS11920) | -
rxn12845_c0: Gly-Leu aminopeptidase | H2O + Gly-Leu <=> Glycine + L-Leucine | cytosol | 3.4.11.2 | map or MSVAZ_RS14000 or (MSVAZ_RS09855 and MSVAZ_RS11920) | -
rxn12645_c0: methionyl aminopeptidase | H2O + gly-asn-L <=> Glycine + L-Asparagine | cytosol | - | map or MSVAZ_RS14000 or (MSVAZ_RS09855 and MSVAZ_RS11920) | -
rxn10262_c0: isopentadecanoyl-CDPdiacylglycerol:sn-glycerol-3-phosphate 3-phosphatidyltransferase | Glycerol-3-phosphate + CDP-1,2-diisopentadecanoylglycerol <=> CMP + Diisopentadecanoylphosphatidylglycerophosphate | cytosol | 2.7.8.5 | MSVAZ_RS01565 and MSVAZ_RS02510 | -
rxn10228_c0: isotetradecanoyl-CDPdiacylglycerol-serine O-phosphatidyltransferase | L-Serine + CDP-1,2-diisotetradecanoylglycerol => CMP + 2 H+ + Diisotetradecanoylphosphatidylserine | cytosol | 2.7.8.8 | MSVAZ_RS17960 | -
rxn10234_c0: isotetradecanoyl-phosphatidylserine decarboxylase | 2 H+ + Diisotetradecanoylphosphatidylserine <=> CO2 + Diisotetradecanoylphosphatidylethanolamine | cytosol | 4.1.1.65 | MSVAZ_RS17965 and MSVAZ_RS16755 | -
rxn10230_c0: anteisopentadecanoyl-CDPdiacylglycerol-serine O-phosphatidyltransferase | L-Serine + CDP-1,2-dianteisopentadecanoylglycerol => CMP + 2 H+ + Dianteisopentadecanoylphosphatidylserine | cytosol | 2.7.8.8 | MSVAZ_RS17960 | -
rxn10236_c0: anteisopentadecanoyl-phosphatidylserine decarboxylase | 2 H+ + Dianteisopentadecanoylphosphatidylserine <=> CO2 + Dianteisopentadecanoylphosphatidylethanolamine | cytosol | 4.1.1.65 | MSVAZ_RS17965 and MSVAZ_RS16755 | -
rxn05418_c0: 8-methyl-3-oxo-nonanoyl-ACP:NADP+ oxidoreductase | NADPH + H+ + 8-methyl-3-oxo-nonanoyl-ACP <=> NADP + 8-methyl-3-hydroxy-nonanoyl-ACP | cytosol | 1.1.1.0 | MSVAZ_RS12925 and MSVAZ_RS12920 | -
rxn10060_c0: NAD kinase (dTTP) | NAD + TTP <=> NADP + H+ + dTDP | cytosol | 2.7.1.23 | MSVAZ_RS10720 | -
rxn12638_c0: methionyl aminopeptidase | H2O + gly-pro-L => Glycine + L-Proline | cytosol | - | map or MSVAZ_RS14000 or (MSVAZ_RS09855 and MSVAZ_RS11920) | -
rxn05248_c0: FACOAL150(anteiso) | ATP + CoA + fa4 => PPi + AMP + fa4coa | cytosol | 6.2.1.3 | MSVAZ_RS10860 and MSVAZ_RS03545 | -
rxn05461_c0: 3-Hydroxyoctodecanoyl-ACP:NADP+ oxidoreductase | NADPH + H+ + 3-Oxooctodecanoyl-ACP <=> NADP + 3-Hydroxyoctodecanoyl-ACP | cytosol | 1.1.1.0 | MSVAZ_RS12925 and MSVAZ_RS12920 | -
rxn10263_c0: anteisopentadecanoyl-CDPdiacylglycerol:sn-glycerol-3-phosphate 3-phosphatidyltransferase | Glycerol-3-phosphate + CDP-1,2-dianteisopentadecanoylglycerol <=> CMP + Dianteisopentadecanoylphosphatidylglycerophosphate | cytosol | 2.7.8.5 | MSVAZ_RS01565 and MSVAZ_RS02510 | -
rxn05938_c0: pyruvate ferredoxin oxidoreductase | CO2 + Acetyl-CoA + H+ + Reducedferredoxin <=> CoA + Pyruvate + Oxidizedferredoxin | cytosol | 1.2.7.1 | MSVAZ_RS00460 or (MSVAZ_RS11070 and porB) or porA or porD | -
rxn02185_c0: 2-Acetolactate pyruvate-lyase (carboxylating) | TPP + ALCTT <=> Pyruvate + 2-Hydroxyethyl-ThPP | cytosol | 2.2.1.6 | MSVAZ_RS05305 and MSVAZ_RS05355 and ilvN | -
rxn03194_c0: (S)-2-Aceto-2-hydroxybutanoate pyruvate-lyase (carboxylating) | 2-Oxobutyrate + 2-Hydroxyethyl-ThPP <=> TPP + 2-Aceto-2-hydroxybutanoate | cytosol | 2.2.1.6 | MSVAZ_RS05305 and MSVAZ_RS05355 and ilvN | -
rxn05229_c0: NCAIR synthetase and NCAIR mutase | ATP + H2CO3 + AIR => ADP + Phosphate + H+ + 5'-Phosphoribosyl-4-carboxy-5-aminoimidazole | cytosol | - | MSVAZ_RS09800 | -
rxn05410_c0: 4-methyl-3-oxo-pentanoyl-ACP:NADP+ oxidoreductase | NADPH + H+ + 4-methyl-3-oxo-pentanoyl-ACP <=> NADP + 4-methyl-3-hydroxy-pentanoyl-ACP | cytosol | 1.1.1.0 | MSVAZ_RS12925 and MSVAZ_RS12920 | -
rxn05422_c0: 10-methyl-3-oxo-undecanoyl-ACP:NADP+ oxidoreductase | NADPH + H+ + 10-methyl-3-oxo-undecanoyl-ACP <=> NADP + 10-methyl-3-hydroxy-undecanoyl-ACP | cytosol | 1.1.1.0 | MSVAZ_RS12925 and MSVAZ_RS12920 | -
rxn09997_c0: 4-amino-5-hydroxymethyl-2-methylpyrimidine synthetase | H2O + AIR <=> 0.5 O2 + Phosphate + H+ + Glycolaldehyde + Toxopyrimidine | cytosol | - | thiC and thiC | -
rxn13784_c0: RNA transcription | => RNA transcription | cytosol | - | MSVAZ_RS02745 | -
rxn10264_c0: isohexadecanoyl-CDPdiacylglycerol:sn-glycerol-3-phosphate 3-phosphatidyltransferase | Glycerol-3-phosphate + CDP-1,2-diisohexadecanoylglycerol <=> CMP + Diisohexadecanoylphosphatidylglycerophosphate | cytosol | 2.7.8.5 | MSVAZ_RS01565 and MSVAZ_RS02510 | -
rxn05735_c0: aldehyde dehydrogenase (aminoacetaldehyde, NAD) | H2O + NAD + Aminoacetaldehyde => NADH + Glycine + 2 H+ | cytosol | - | MSVAZ_RS09255 | -
rxn12643_c0: aminopeptidase | H2O + Ala-Leu => L-Alanine + L-Leucine | cytosol | 3.4.13.18 | map or MSVAZ_RS14000 or (MSVAZ_RS09855 and MSVAZ_RS11920) | -
rxn05251_c0: FACOAL170(anteiso) | ATP + CoA + fa12 => PPi + AMP + fa12coa | cytosol | 6.2.1.3 | MSVAZ_RS10860 and MSVAZ_RS03545 | -
rxn10206_c0: anteisoheptadecanoyl-glycerol-3-phosphate O-acyltransferase | Glycerol-3-phosphate + fa12coa => CoA + 1-anteisoheptadecanoyl-sn-glycerol 3-phosphate | cytosol | 2.3.1.15 | - | -
rxn10215_c0: anteisoheptadecanoyl-1-acylglycerol-3-phosphate O-acyltransferase | fa12coa + 1-anteisoheptadecanoyl-sn-glycerol 3-phosphate => CoA + H+ + 1,2-dianteisoheptadecanoyl-sn-glycerol 3-phosphate | cytosol | 2.3.1.51 | - | -
rxn10221_c0: anteisoheptadecanoyl-phosphatidate cytidylyltransferase | CTP + 1,2-dianteisoheptadecanoyl-sn-glycerol 3-phosphate => PPi + H+ + CDP-1,2-dianteisoheptadecanoylglycerol | cytosol | 2.7.7.41 | - | -
rxn10227_c0: anteisoheptadecanoyl-CDPdiacylglycerol-serine O-phosphatidyltransferase | L-Serine + CDP-1,2-dianteisoheptadecanoylglycerol => CMP + 2 H+ + Dianteisoheptadecanoylphosphatidylserine | cytosol | 2.7.8.8 | MSVAZ_RS17960 | -
rxn10233_c0: anteisoheptadecanoyl-phosphatidylserine decarboxylase | 2 H+ + Dianteisoheptadecanoylphosphatidylserine <=> CO2 + Dianteisoheptadecanoylphosphatidylethanolamine | cytosol | 4.1.1.65 | MSVAZ_RS16755 and MSVAZ_RS17965 | -
rxn10260_c0: anteisoheptadecanoyl-CDPdiacylglycerol:sn-glycerol-3-phosphate 3-phosphatidyltransferase | Glycerol-3-phosphate + CDP-1,2-dianteisoheptadecanoylglycerol <=> CMP + Dianteisoheptadecanoylphosphatidylglycerophosphate | cytosol | 2.7.8.5 | MSVAZ_RS01565 and MSVAZ_RS02510 | -
rxn10266_c0: anteisoheptadecanoyl-Phosphatidylglycerophosphate phosphohydrolase | H2O + Dianteisoheptadecanoylphosphatidylglycerophosphate => Phosphate + H+ + Dianteisoheptadecanoylphosphatidylglycerol | cytosol | 3.1.3.27 | - | -
rxn10338_c0: anteisoheptadecanoyl-cardiolipin synthase | 2 Dianteisoheptadecanoylphosphatidylglycerol => Glycerol + Anteisoheptadecanoylcardiolipin (B. subtilis) | cytosol | - | - | -
rxn13782_c0: Protein biosynthesis | => Protein biosynthesis | cytosol | - | MSVAZ_RS13895 and cysS and MSVAZ_RS06240 and MSVAZ_RS03040 and aspS and MSVAZ_RS02930 and ileS and hisS and gatC and pheS and gatB and lysS and pheT and metG and gatA and argS and alaS and leuS and serS and MSVAZ_RS06695 and MSVAZ_RS02280 | -
rxn05430_c0: 14-methyl-3-oxo-pentadecanoyl-ACP:NADP+ oxidoreductase | NADPH + H+ + 14-methyl-3-oxo-pentadecanoyl-ACP <=> NADP + 14-methyl-3-hydroxy-pentadecanoyl-ACP | cytosol | 1.1.1.0 | MSVAZ_RS12925 and MSVAZ_RS12920 | -
rxn00547_c0: ATP:D-fructose 6-phosphotransferase | ATP + D-Fructose <=> ADP + H+ + D-fructose-6-phosphate | cytosol | 2.7.1.1, 2.7.1.4 | MSVAZ_RS08805 | -
rxn00559_c0: D-mannose-6-phosphate aldose-ketose-isomerase | D-mannose-6-phosphate <=> D-fructose-6-phosphate | cytosol | 5.3.1.8 | MSVAZ_RS15110 and MSVAZ_RS03935 and MSVAZ_RS03170 and MSVAZ_RS13875 | -
rxn00558_c0: D-glucose-6-phosphate aldose-ketose-isomerase | D-glucose-6-phosphate <=> D-fructose-6-phosphate | cytosol | 5.3.1.9 | MSVAZ_RS02305 | -
rxn00551_c0: diphosphate:D-fructose-6-phosphate 1-phosphotransferase | PPi + D-fructose-6-phosphate => Phosphate + H+ + D-fructose-1,6-bisphosphate | cytosol | 2.7.1.90 | - | -
rxn02187_c0: 2-Acetolactate methylmutase | ALCTT <=> 2-Oxo-3-hydroxyisovalerate | cytosol | 5.4.99.3 | ilvC | -
rxn04132_c0: rxn04132 | H2O + 5-Hydroxyisourate => CO2 + H+ + (R)-Allantoin | cytosol | - | - | -
rxn05247_c0: FACOAL140(ISO) | ATP + CoA + fa1 => PPi + AMP + fa1coa | cytosol | 6.2.1.3 | MSVAZ_RS10860 and MSVAZ_RS03545 | -
rxn10229_c0: isopentadecanoyl-CDPdiacylglycerol-serine O-phosphatidyltransferase | L-Serine + CDP-1,2-diisopentadecanoylglycerol => CMP + 2 H+ + Diisopentadecanoylphosphatidylserine | cytosol | 2.7.8.8 | MSVAZ_RS17960 | -
rxn10235_c0: isopentadecanoyl-phosphatidylserine decarboxylase | 2 H+ + Diisopentadecanoylphosphatidylserine <=> CO2 + Diisopentadecanoylphosphatidylethanolamine | cytosol | 4.1.1.65 | MSVAZ_RS17965 and MSVAZ_RS16755 | -
rxn12206_c0: malonate carboxy-lyase (biotin-independent/biotin-dependent) | H+ + Malonate => CO2 + Acetate | cytosol | 4.1.1.88, 4.1.1.89 | MSVAZ_RS14750 | -
rxn00743_c0: Glycerone phosphate phosphohydrolase (alkaline optimum) | H2O + Glycerone-phosphate => Phosphate + Glycerone | cytosol | 3.1.3.1, 3.1.3.2 | MSVAZ_RS08185 and MSVAZ_RS08445 | -
rxn05252_c0: FACOAL170(ISO) | ATP + CoA + fa11 => PPi + AMP + fa11coa | cytosol | 6.2.1.3 | MSVAZ_RS10860 and MSVAZ_RS03545 | -
rxn10214_c0: isoheptadecanoyl-1-acylglycerol-3-phosphate O-acyltransferase | fa11coa + 1-isoheptadecanoyl-sn-glycerol 3-phosphate => CoA + H+ + 1,2-diisoheptadecanoyl-sn-glycerol 3-phosphate | cytosol | 2.3.1.51 | - | -
rxn10220_c0: isoheptadecanoyl-phosphatidate cytidylyltransferase | CTP + 1,2-diisoheptadecanoyl-sn-glycerol 3-phosphate => PPi + H+ + CDP-1,2-diisoheptadecanoylglycerol | cytosol | 2.7.7.41 | - | -
rxn10226_c0: isoheptadecanoyl-CDPdiacylglycerol-serine O-phosphatidyltransferase | L-Serine + CDP-1,2-diisoheptadecanoylglycerol => CMP + 2 H+ + Diisoheptadecanoylphosphatidylserine | cytosol | 2.7.8.8 | MSVAZ_RS17960 | -
rxn10232_c0: isoheptadecanoyl-phosphatidylserine decarboxylase | 2 H+ + Diisoheptadecanoylphosphatidylserine <=> CO2 + Diisoheptadecanoylphosphatidylethanolamine | cytosol | 4.1.1.65 | MSVAZ_RS16755 and MSVAZ_RS17965 | -
rxn10259_c0: isoheptadecanoyl-CDPdiacylglycerol:sn-glycerol-3-phosphate 3-phosphatidyltransferase | Glycerol-3-phosphate + CDP-1,2-diisoheptadecanoylglycerol <=> CMP + Diisoheptadecanoylphosphatidylglycerophosphate | cytosol | 2.7.8.5 | MSVAZ_RS01565 and MSVAZ_RS02510 | -
rxn10265_c0: isoheptadecanoyl-Phosphatidylglycerophosphate phosphohydrolase | H2O + Diisoheptadecanoylphosphatidylglycerophosphate => Phosphate + H+ + Diisoheptadecanoylphosphatidylglycerol | cytosol | 3.1.3.27 | - | -
rxn10337_c0: isoheptadecanoyl-cardiolipin synthase | 2 Diisoheptadecanoylphosphatidylglycerol => Glycerol + Isoheptadecanoylcardiolipin (B. subtilis) | cytosol | - | - | -
rxn10205_c0: isoheptadecanoyl-glycerol-3-phosphate O-acyltransferase | Glycerol-3-phosphate + fa11coa => CoA + 1-isoheptadecanoyl-sn-glycerol 3-phosphate | cytosol | 2.3.1.15 | - | -
rxn05249_c0: FACOAL150(ISO) | ATP + CoA + fa3 => PPi + AMP + fa3coa | cytosol | 6.2.1.3 | MSVAZ_RS10860 and MSVAZ_RS03545 | -
rxn01241_c0: Dihydrolipoamide:NAD+ oxidoreductase | NAD + Dihydrolipoamide <=> NADH + H+ + Lipoamide | cytosol | 1.8.1.4 | MSVAZ_RS09520 | -
rxn11938_c0: Formylmethanofuran:(NAD) oxidoreductase | H2O + NAD + Formylmethanofuran => NADH + CO2 + Methanofuran | cytosol | 1.2.99.5 | MSVAZ_RS02370 or (MSVAZ_RS02385 and MSVAZ_RS10385 and MSVAZ_RS10390 and MSVAZ_RS02375 and MSVAZ_RS14255 and MSVAZ_RS02380 and MSVAZ_RS17510) or (MSVAZ_RS14260 and MSVAZ_RS17515 and MSVAZ_RS17525 and MSVAZ_RS17520 and MSVAZ_RS14265 and MSVAZ_RS14270) | -
rxn05414_c0: 6-methyl-3-oxo-heptanoyl-ACP:NADP+ oxidoreductase | NADPH + H+ + 6-methyl-3-oxo-heptanoyl-ACP <=> NADP + 6-methyl-3-hydroxy-heptanoyl-ACP | cytosol | 1.1.1.0 | MSVAZ_RS12925 and MSVAZ_RS12920 | -
rxn05740_c0: 1,4-alpha-glucan-branching enzyme | Phosphate + Glycogen <=> Glucose-1-phosphate + glycogen(n-1) | cytosol | - | glgP | -
rxn04133_c0: rxn04133 | H2O + 5-Hydroxyisourate => CO2 + H+ + Allantoin | cytosol | - | - | -
rxn10261_c0: isotetradecanoyl-CDPdiacylglycerol:sn-glycerol-3-phosphate 3-phosphatidyltransferase | Glycerol-3-phosphate + CDP-1,2-diisotetradecanoylglycerol <=> CMP + Diisotetradecanoylphosphatidylglycerophosphate | cytosol | 2.7.8.5 | MSVAZ_RS01565 and MSVAZ_RS02510 | -
rxn05426_c0: 12-methyl-3-oxo-tridecanoyl-ACP:NADP+ oxidoreductase | NADPH + H+ + 12-methyl-3-oxo-tridecanoyl-ACP <=> NADP + 12-methyl-3-hydroxy-tridecanoyl-ACP | cytosol | 1.1.1.0 | MSVAZ_RS12925 and MSVAZ_RS12920 | -
rxn00905_c0: 2-dehydropantoate formaldehyde-lyase (3-methyl-2-oxobutanoate-forming) | Formaldehyde + 3-Methyl-2-oxobutanoate => 2-Dehydropantoate | cytosol | 2.1.2.11, 4.1.2.12 | - | -
rxn12008_c0: rxn12008 | Isopentenyldiphosphate + all-trans-Heptaprenyl diphosphate => PPi + H+ + Farnesylfarnesylgeraniol | cytosol | 2.5.1.- | - | -
rxn10213_c0: stearoyl-1-acylglycerol-3-phosphate O-acyltransferase | H+ + strcoa + 1-octadecanoyl-sn-glycerol 3-phosphate => CoA + 1,2-dioctadecanoyl-sn-glycerol 3-phosphate | cytosol | 2.3.1.51 | - | -
rxn13846_c0: (3R)-3-Hydroxypalmitoyl-[acyl-carrier-protein] hydro-lyase | H2O + Tetradecenoyl-ACP => HMA | cytosol | - | - | -
rxn12225_c0: 2-octaprenylphenol hydroxylase | O2 + 2 2-Octaprenylphenol => 2 2-Octaprenyl-6-hydroxyphenol | cytosol | - | - | -
rxn10336_c0: stearoyl-cardiolipin synthase | 2 Phosphatidylglycerol dioctadecanoyl => Glycerol + Stearoylcardiolipin (B. subtilis) | cytosol | - | - | -
rxn04675_c0: menaquinone biosynthesis protein-related | 2-Oxoglutarate + H+ + Isochorismate => CO2 + Pyruvate + SHCHC | cytosol | 2.5.1.64, 4.1.1.71, 4.1.3.- | - | -
rxn12220_c0: coproporphyrinogen oxidase | 2 O2 + 2 H+ + CoproporphyrinogenIII => 2 CO2 + 2 H2O2 + ProtoporphyrinogenIX | cytosol | - | - | -
rxn12224_c0: 2-octaprenyl-6-methoxyphenol hydroxylase | O2 + 2-Octaprenyl-6-methoxyphenol => H2O + 2-Octaprenyl-6-methoxy-1,4-benzoquinone | cytosol | - | - | -
rxn12239_c0: 4-hydroxy-benzyl-alcohol dehydrogenase | NAD + 4-Hydroxy-benzylalcohol => NADH + H+ + p-Hydroxybenzaldehyde | cytosol | - | - | -
rxn11944_c0: Methyltransferase | S-Adenosyl-L-methionine + Tetrahydropteroyltri-L-glutamate => S-Adenosyl-homocysteine + H+ + 5-Methyltetrahydropteroyltri-L-glutamate | cytosol | 2.1.1.- | MSVAZ_RS18305 and MSVAZ_RS18300 | -
rxn12060_c0: rxn12060 | 2 S-Adenosyl-homocysteine + 2 H+ + Theophylline => 2 S-Adenosyl-L-methionine + XAN | cytosol | - | - | -
rxn13085_c0: Spermidine synthase | S-Adenosyl-L-methionine + Putrescine => CO2 + 5-Methylthioadenosine + Spermidine | cytosol | - | - | -
rxn00125_c0: S-Adenosyl-L-methionine hydrolase | H+ + 5-Methylthioadenosine + L-Homoserine => H2O + S-Adenosyl-L-methionine | cytosol | 3.3.1.2 | - | -
rxn05401_c0: 13-methyl-3-oxo-tetra-decanoyl-ACP:NADP+ oxidoreductase | NADPH + H+ + 13-methyl-3-oxo-tetra-decanoyl-ACP <=> NADP + 13-methyl-3-hydroxy-tetra-decanoyl-ACP | cytosol | 1.1.1.0 | MSVAZ_RS12925 and MSVAZ_RS12920 | -
rxn05402_c0: 13-methyl-3-hydroxy-tetra-decanoyl-ACP hydro-lyase | 13-methyl-3-hydroxy-tetra-decanoyl-ACP => H2O + 13-methyl-trans-tetra-dec-2-enoyl-ACP | cytosol | 4.2.1.0 | - | -
rxn05443_c0: 13-methyl-trans-tetra-dec-2-enoyl-ACP:NAD+ oxidoreductase (A-specific) | NADH + H+ + 13-methyl-trans-tetra-dec-2-enoyl-ACP => NAD + 13-methyl-tetra-decanoyl-ACP | cytosol | 1.3.1.0 | - | -
rxn05404_c0: 13-methyl-tetra-decanoyl-ACP:malonyl-[acyl-carrier-protein] C-acyltransferase (decarboxylating) | Malonyl-acyl-carrierprotein- + 13-methyl-tetra-decanoyl-ACP => CO2 + ACP + 15-methyl-3-oxo-hexa-decanoyl-ACP | cytosol | 2.3.1.0 | - | -
rxn05383_c0: 3-methylbutanoyl-CoA:[acyl-carrier-protein] transferase | Isovaleryl-CoA + ACP => CoA + H+ + isovaleryl-ACP | cytosol | 2.3.1.0 | - | -
rxn05384_c0: 3-methylbutanoyl-ACP:malonyl-[acyl-carrier-protein] C-acyltransferase (decarboxylating) | Malonyl-acyl-carrierprotein- + isovaleryl-ACP => CO2 + ACP + 5-methyl-3-oxo-hexanoyl-ACP | cytosol | 2.3.1.0 | - | -
rxn05358_c0: 2-methylbutanoyl-CoA:[acyl-carrier-protein] transferase | 2-Methylbutyryl-CoA + ACP => CoA + H+ + 2-methylbutyryl-ACP | cytosol | 2.3.1.0 | - | -
rxn05359_c0: 4-methyl-3-oxo-hexanoyl-ACP:malonyl-[acyl-carrier-protein] C-acyltransferase (decarboxylating) | Malonyl-acyl-carrierprotein- + 2-methylbutyryl-ACP => CO2 + ACP + 4-methyl-3-oxo-hexanoyl-ACP | cytosol | 2.3.1.0 | - | -
rxn05457_c0: [Acyl-carrier-protein] acetyltransferase | Myristoyl-CoA + ACP => CoA + Myristoyl-ACP | cytosol | - | - | -
rxn05360_c0: 4-methyl-3-oxo-hexanoyl-ACP:NADP+ oxidoreductase | NADPH + H+ + 4-methyl-3-oxo-hexanoyl-ACP <=> NADP + 4-methyl-3-hydroxy-hexanoyl-ACP | cytosol | 1.1.1.0 | MSVAZ_RS12925 and MSVAZ_RS12920 | -
rxn05361_c0: 4-methyl-3-hydroxy-hexanoyl-ACP hydro-lyase | 4-methyl-3-hydroxy-hexanoyl-ACP => H2O + 4-methyl-trans-hex-2-enoyl-ACP | cytosol | 4.2.1.0 | - | -
rxn05433_c0: 4-methyl-trans-hex-2-enoyl-ACP:NAD+ oxidoreductase (A-specific) | NADH + H+ + 4-methyl-trans-hex-2-enoyl-ACP => NAD + 4-methyl-hexanoyl-ACP | cytosol | 1.3.1.0 | - | -
rxn05363_c0: 4-methyl-hexanoyl-ACP:malonyl-[acyl-carrier-protein] C-acyltransferase (decarboxylating) | Malonyl-acyl-carrierprotein- + 4-methyl-hexanoyl-ACP => CO2 + ACP + 6-methyl-3-oxo-octanoyl-ACP | cytosol | 2.3.1.0 | - | -
rxn05364_c0: 6-methyl-3-oxo-octanoyl-ACP:NADP+ oxidoreductase | NADPH + H+ + 6-methyl-3-oxo-octanoyl-ACP <=> NADP + 6-methyl-3-hydroxy-octanoyl-ACP | cytosol | 1.1.1.0 | MSVAZ_RS12925 and MSVAZ_RS12920 | -
rxn05365_c0: 6-methyl-3-hydroxy-octanoyl-ACP hydro-lyase | 6-methyl-3-hydroxy-octanoyl-ACP => H2O + 6-methyl-trans-oct-2-enoyl-ACP | cytosol | 4.2.1.0 | - | -
rxn05434_c0: 6-methyl-trans-oct-2-enoyl-ACP:NAD+ oxidoreductase (A-specific) | NADH + H+ + 6-methyl-trans-oct-2-enoyl-ACP => NAD + 6-methyl-octanoyl-ACP | cytosol | 1.3.1.0 | - | -
rxn05367_c0: 6-methyl-octanoyl-ACP:malonyl-[acyl-carrier-protein] C-acyltransferase (decarboxylating) | Malonyl-acyl-carrierprotein- + 6-methyl-octanoyl-ACP => CO2 + ACP + 8-methyl-3-oxo-decanoyl-ACP | cytosol | 2.3.1.0 | - | -
rxn05368_c0: 8-methyl-3-oxo-decanoyl-ACP:NADP+ oxidoreductase | NADPH + H+ + 8-methyl-3-oxo-decanoyl-ACP <=> NADP + 8-methyl-3-hydroxy-decanoyl-ACP | cytosol | 1.1.1.0 | MSVAZ_RS12925 and MSVAZ_RS12920 | -
rxn05369_c0: 8-methyl-3-hydroxy-decanoyl-ACP hydro-lyase | 8-methyl-3-hydroxy-decanoyl-ACP => H2O + 8-methyl-trans-dec-2-enoyl-ACP | cytosol | 4.2.1.0 | - | -
rxn05435_c0: 8-methyl-trans-dec-2-enoyl-ACP:NAD+ oxidoreductase (A-specific) | NADH + H+ + 8-methyl-trans-dec-2-enoyl-ACP => NAD + 8-methyl-decanoyl-ACP | cytosol | 1.3.1.0 | - | -
rxn05371_c0: 8-methyl-decanoyl-ACP:malonyl-[acyl-carrier-protein] C-acyltransferase (decarboxylating) | Malonyl-acyl-carrierprotein- + 8-methyl-decanoyl-ACP => CO2 + ACP + 10-methyl-3-oxo-dodecanoyl-ACP | cytosol | 2.3.1.0 | - | -
rxn05372_c0: 10-methyl-3-oxo-dodecanoyl-ACP:NADP+ oxidoreductase | NADPH + H+ + 10-methyl-3-oxo-dodecanoyl-ACP <=> NADP + 10-methyl-3-hydroxy-dodecanoyl-ACP | cytosol | 1.1.1.0 | MSVAZ_RS12925 and MSVAZ_RS12920 | -
rxn05373_c0: 10-methyl-3-hydroxy-dodecanoyl-ACP hydro-lyase | 10-methyl-3-hydroxy-dodecanoyl-ACP => H2O + 10-methyl-trans-dodec-2-enoyl-ACP | cytosol | 4.2.1.0 | - | -
rxn05436_c0: 10-methyl-trans-dodec-2-enoyl-ACP:NAD+ oxidoreductase (A-specific) | NADH + H+ + 10-methyl-trans-dodec-2-enoyl-ACP => NAD + 10-methyl-dodecanoyl-ACP | cytosol | 1.3.1.0 | - | -
rxn05375_c0: 10-methyl-dodecanoyl-ACP:malonyl-[acyl-carrier-protein] C-acyltransferase (decarboxylating) | Malonyl-acyl-carrierprotein- + 10-methyl-dodecanoyl-ACP => CO2 + ACP + 12-methyl-3-oxo-tetra-decanoyl-ACP | cytosol | 2.3.1.0 | - | -
rxn05376_c0: 12-methyl-3-oxo-tetra-decanoyl-ACP:NADP+ oxidoreductase | NADPH + H+ + 12-methyl-3-oxo-tetra-decanoyl-ACP <=> NADP + 12-methyl-3-hydroxy-tetra-decanoyl-ACP | cytosol | 1.1.1.0 | MSVAZ_RS12925 and MSVAZ_RS12920 | -
rxn05377_c0: 12-methyl-3-hydroxy-tetra-decanoyl-ACP hydro-lyase | 12-methyl-3-hydroxy-tetra-decanoyl-ACP => H2O + 12-methyl-trans-tetra-dec-2-enoyl-ACP | cytosol | 4.2.1.0 | - | -
rxn05437_c0: 12-methyl-trans-tetra-dec-2-enoyl-ACP:NAD+ oxidoreductase (A-specific) | NADH + H+ + 12-methyl-trans-tetra-dec-2-enoyl-ACP => NAD + 12-methyl-tetra-decanoyl-ACP | cytosol | 1.3.1.0 | - | -
rxn05379_c0: 12-methyl-tetra-decanoyl-ACP:malonyl-[acyl-carrier-protein] C-acyltransferase (decarboxylating) | Malonyl-acyl-carrierprotein- + 12-methyl-tetra-decanoyl-ACP => CO2 + ACP + 14-methyl-3-oxo-hexa-decanoyl-ACP | cytosol | 2.3.1.0 | - | -
rxn05380_c0: 14-methyl-3-oxo-hexa-decanoyl-ACP:NADP+ oxidoreductase | NADPH + H+ + 14-methyl-3-oxo-hexa-decanoyl-ACP <=> NADP + 14-methyl-3-hydroxy-hexa-decanoyl-ACP | cytosol | 1.1.1.0 | MSVAZ_RS12925 and MSVAZ_RS12920 | -
rxn05381_c0: 14-methyl-3-hydroxy-hexa-decanoyl-ACP hydro-lyase | 14-methyl-3-hydroxy-hexa-decanoyl-ACP => H2O + 14-methyl-trans-hexa-dec-2-enoyl-ACP | cytosol | 4.2.1.0 | - | -
rxn05438_c0: 14-methyl-trans-hexa-dec-2-enoyl-ACP:NAD+ oxidoreductase (A-specific) | NADH + H+ + 14-methyl-trans-hexa-dec-2-enoyl-ACP => NAD + 14-methyl-hexa-decanoyl-ACP | cytosol | 1.3.1.0 | - | -
rxn05452_c0: 14-methyl-hexa-decanoyl-ACP:[acyl-carrier-protein] transferase | CoA + 2 H+ + 14-methyl-hexa-decanoyl-ACP => fa12coa + ACP | cytosol | 2.3.1.0 | - | -
rxn05385_c0: 5-methyl-3-oxo-hexanoyl-ACP:NADP+ oxidoreductase | NADPH + H+ + 5-methyl-3-oxo-hexanoyl-ACP <=> NADP + 5-methyl-3-hydroxy-hexanoyl-ACP | cytosol | 1.1.1.0 | MSVAZ_RS12925 and MSVAZ_RS12920 | -
rxn05386_c0: 5-methyl-3-hydroxy-hexanoyl-ACP hydro-lyase | 5-methyl-3-hydroxy-hexanoyl-ACP => H2O + 5-methyl-trans-hex-2-enoyl-ACP | cytosol | 4.2.1.0 | - | -
rxn05439_c0: 5-methyl-trans-hex-2-enoyl-ACP:NAD+ oxidoreductase (A-specific) | NADH + H+ + 5-methyl-trans-hex-2-enoyl-ACP => NAD + 5-methyl-hexanoyl-ACP | cytosol | 1.3.1.0 | - | -
rxn05388_c0: 5-methyl-hexanoyl-ACP:malonyl-[acyl-carrier-protein] C-acyltransferase (decarboxylating) | Malonyl-acyl-carrierprotein- + 5-methyl-hexanoyl-ACP => CO2 + ACP + 7-methyl-3-oxo-octanoyl-ACP | cytosol | 2.3.1.0 | - | -
rxn05389_c0: 7-methyl-3-oxo-octanoyl-ACP:NADP+ oxidoreductase | NADPH + H+ + 7-methyl-3-oxo-octanoyl-ACP <=> NADP + 7-methyl-3-hydroxy-octanoyl-ACP | cytosol | 1.1.1.0 | MSVAZ_RS12925 and MSVAZ_RS12920 | -
rxn05390_c0: 7-methyl-3-hydroxy-octanoyl-ACP hydro-lyase | 7-methyl-3-hydroxy-octanoyl-ACP => H2O + 7-methyl-trans-oct-2-enoyl-ACP | cytosol | 4.2.1.0 | - | -
rxn05440_c0: 7-methyl-trans-oct-2-enoyl-ACP:NAD+ oxidoreductase (A-specific) | NADH + H+ + 7-methyl-trans-oct-2-enoyl-ACP => NAD + 7-methyl-octanoyl-ACP | cytosol | 1.3.1.0 | - | -
rxn05392_c0: 7-methyl-octanoyl-ACP:malonyl-[acyl-carrier-protein] C-acyltransferase (decarboxylating) | Malonyl-acyl-carrierprotein- + 7-methyl-octanoyl-ACP => CO2 + ACP + 9-methyl-3-oxo-decanoyl-ACP | cytosol | 2.3.1.0 | - | -
rxn05393_c0: 9-methyl-3-oxo-decanoyl-ACP:NADP+ oxidoreductase | NADPH + H+ + 9-methyl-3-oxo-decanoyl-ACP <=> NADP + 9-methyl-3-hydroxy-decanoyl-ACP | cytosol | 1.1.1.0 | MSVAZ_RS12925 and MSVAZ_RS12920 | -
rxn05394_c0: 9-methyl-3-hydroxy-decanoyl-ACP hydro-lyase | 9-methyl-3-hydroxy-decanoyl-ACP => H2O + 9-methyl-trans-dec-2-enoyl-ACP | cytosol | 4.2.1.0 | - | -
rxn05441_c0: 9-methyl-trans-dec-2-enoyl-ACP:NAD+ oxidoreductase (A-specific) | NADH + H+ + 9-methyl-trans-dec-2-enoyl-ACP => NAD + 9-methyl-decanoyl-ACP | cytosol | 1.3.1.0 | - | -
rxn05396_c0: 9-methyl-decanoyl-ACP:malonyl-[acyl-carrier-protein] C-acyltransferase (decarboxylating) | Malonyl-acyl-carrierprotein- + 9-methyl-decanoyl-ACP => CO2 + ACP + 11-methyl-3-oxo-dodecanoyl-ACP | cytosol | 2.3.1.0 | - | -
rxn05397_c0: 11-methyl-3-oxo-dodecanoyl-ACP:NADP+ oxidoreductase | NADPH + H+ + 11-methyl-3-oxo-dodecanoyl-ACP <=> NADP + 11-methyl-3-hydroxy-dodecanoyl-ACP | cytosol | 1.1.1.0 | MSVAZ_RS12925 and MSVAZ_RS12920 | -
rxn05398_c0: 11-methyl-3-hydroxy-dodecanoyl-ACP hydro-lyase | 11-methyl-3-hydroxy-dodecanoyl-ACP => H2O + 11-methyl-trans-dodec-2-enoyl-ACP | cytosol | 4.2.1.0 | - | -
rxn05442_c0: 11-methyl-trans-dodec-2-enoyl-ACP:NAD+ oxidoreductase (A-specific) | NADH + H+ + 11-methyl-trans-dodec-2-enoyl-ACP => NAD + 11-methyl-dodecanoyl-ACP | cytosol | 1.3.1.0 | - | -
rxn05400_c0: 11-methyl-dodecanoyl-ACP:malonyl-[acyl-carrier-protein] C-acyltransferase (decarboxylating) | Malonyl-acyl-carrierprotein- + 11-methyl-dodecanoyl-ACP => CO2 + ACP + 13-methyl-3-oxo-tetra-decanoyl-ACP | cytosol | 2.3.1.0 | - | -
rxn05405_c0: 15-methyl-3-oxo-hexa-decanoyl-ACP:NADP+ oxidoreductase | NADPH + H+ + 15-methyl-3-oxo-hexa-decanoyl-ACP <=> NADP + 15-methyl-3-hydroxy-hexa-decanoyl-ACP | cytosol | 1.1.1.0 | MSVAZ_RS12925 and MSVAZ_RS12920 | -
rxn05406_c0: 15-methyl-3-hydroxy-hexa-decanoyl-ACP hydro-lyase | 15-methyl-3-hydroxy-hexa-decanoyl-ACP => H2O + 15-methyl-trans-hexa-dec-2-enoyl-ACP | cytosol | 4.2.1.0 | - | -
rxn05444_c0: 15-methyl-trans-hexa-dec-2-enoyl-ACP:NAD+ oxidoreductase (A-specific) | NADH + H+ + 15-methyl-trans-hexa-dec-2-enoyl-ACP => NAD + 15-methyl-hexa-decanoyl-ACP | cytosol | 1.3.1.0 | - | -
rxn05454_c0: 15-methyl-hexa-decanoyl-ACP:[acyl-carrier-protein] transferase | CoA + 2 H+ + 15-methyl-hexa-decanoyl-ACP => fa11coa + ACP | cytosol | 2.3.1.0 | - | -
rxn07438_c0: peptide-methionine:thioredoxin-disulfide S-oxidoreductase | H2O + trdox + Peptide-L-methionine <=> trdrd + Peptide-L-methionine (R)-S-oxide | cytosol | 1.8.4.12 | msrB | -
rxn09296_c0: hydrogen peroxide reductase (thioredoxin) | H2O2 + trdrd => 2 H2O + trdox | cytosol | 1.11.1.- | MSVAZ_RS04100 and MSVAZ_RS11815 and MSVAZ_RS11635 and MSVAZ_RS08355 and MSVAZ_RS02085 and MSVAZ_RS17010 and MSVAZ_RS09440 | -

Genes: MSVAZ_RS10860, MSVAZ_RS03545, acnA, gyrB, MSVAZ_RS13060, gyrA, scpB, MSVAZ_RS09080, smc, MSVAZ_RS13080, MSVAZ_RS15190, dnaG, MSVAZ_RS17960, map, MSVAZ_RS14000, MSVAZ_RS09855, MSVAZ_RS11920, MSVAZ_RS01565, MSVAZ_RS02510, MSVAZ_RS18305, MSVAZ_RS18300, MSVAZ_RS12925, MSVAZ_RS12920, MSVAZ_RS10720, MSVAZ_RS00460, MSVAZ_RS11070, porB, porA, porD, MSVAZ_RS09800, thiC, MSVAZ_RS17965, MSVAZ_RS16755, MSVAZ_RS02745, MSVAZ_RS09255, MSVAZ_RS13895, cysS, MSVAZ_RS06240, MSVAZ_RS03040, aspS, MSVAZ_RS02930, ileS, hisS, gatC, pheS, gatB, lysS, pheT, metG, gatA, argS, alaS, leuS, serS, MSVAZ_RS06695, MSVAZ_RS02280, MSVAZ_RS05800, MSVAZ_RS05545, hisC, MSVAZ_RS09840, MSVAZ_RS13365, MSVAZ_RS08805, ilvC, MSVAZ_RS15110, MSVAZ_RS03935, MSVAZ_RS03170, MSVAZ_RS13875, MSVAZ_RS14750, msrB, MSVAZ_RS08185, MSVAZ_RS08445, MSVAZ_RS02305, MSVAZ_RS09520, MSVAZ_RS05305, MSVAZ_RS05355, ilvN, MSVAZ_RS02370, MSVAZ_RS02385, MSVAZ_RS10385, MSVAZ_RS10390, MSVAZ_RS02375, MSVAZ_RS14255, MSVAZ_RS02380, MSVAZ_RS17510, MSVAZ_RS14260, MSVAZ_RS17515, MSVAZ_RS17525, MSVAZ_RS17520, MSVAZ_RS14265, MSVAZ_RS14270, glgP, MSVAZ_RS04100, MSVAZ_RS11815, MSVAZ_RS11635, MSVAZ_RS08355, MSVAZ_RS02085, MSVAZ_RS17010, MSVAZ_RS09440